Histidine metabolism - Cupriavidus metallidurans
KEGG pathway rme00340
Organism: Cupriavidus metallidurans (Prokaryotes > Bacteria > Betaproteobacteria > Cupriavidus)
Derived from the reference map by orthology, which does not show that the pathway is active here.
Class: Metabolism > Amino acid metabolism

Histidine biosynthesis, PRPP => histidine (module M00026, complete in this genome)
(1) 5-Phospho-alpha-D-ribose 1-diphosphate <=> 1-(5-Phospho-D-ribosyl)-ATP. 1-(5-Phospho-D-ribosyl)-ATP + Diphosphate <=> ATP + 5-Phospho-alpha-D-ribose 1-diphosphate (R01071, EC 2.4.2.17). Catalysed by ATP phosphoribosyltransferase: hisG (Rmet_3249); ATP phosphoribosyltransferase regulatory subunit: hisZ (Rmet_2097).
(2) 1-(5-Phospho-D-ribosyl)-ATP => Phosphoribosyl-AMP. 1-(5-Phospho-D-ribosyl)-ATP + H2O <=> Phosphoribosyl-AMP + Diphosphate (R04035, EC 3.6.1.31). Catalysed by phosphoribosyl-ATP pyrophosphohydrolase: hisE (Rmet_3240).
(3) Phosphoribosyl-AMP => 5-(5-Phospho-D-ribosylaminoformimino)-1-(5-phosphoribosyl)-imidazole-4-carboxamide. Phosphoribosyl-AMP + H2O <=> 5-(5-Phospho-D-ribosylaminoformimino)-1-(5-phosphoribosyl)-imidazole-4-carboxamide (R04037, EC 3.5.4.19). Catalysed by phosphoribosyl-AMP cyclohydrolase: hisI (Rmet_3241).
(4) 5-(5-Phospho-D-ribosylaminoformimino)-1-(5-phosphoribosyl)-imidazole-4-carboxamide <=> N-(5'-Phospho-D-1'-ribulosylformimino)-5-amino-1-(5''-phospho-D-ribosyl)-4-imidazolecarboxamide (R04640, EC 5.3.1.16). Catalysed by phosphoribosylformimino-5-aminoimidazole carboxamide ribotide isomerase: hisA (Rmet_3243).
(5) N-(5'-Phospho-D-1'-ribulosylformimino)-5-amino-1-(5''-phospho-D-ribosyl)-4-imidazolecarboxamide => D-erythro-1-(Imidazol-4-yl)glycerol 3-phosphate. N-(5'-Phospho-D-1'-ribulosylformimino)-5-amino-1-(5''-phospho-D-ribosyl)-4-imidazolecarboxamide + L-Glutamine <=> D-erythro-1-(Imidazol-4-yl)glycerol 3-phosphate + 1-(5'-Phosphoribosyl)-5-amino-4-imidazolecarboxamide + L-Glutamate (R04558, EC 4.3.2.10). Catalysed by imidazole glycerol-phosphate synthase subunit HisF: hisF (Rmet_3242); imidazole glycerol-phosphate synthase subunit HisH: hisH (Rmet_3244).
(6) D-erythro-1-(Imidazol-4-yl)glycerol 3-phosphate => 3-(Imidazol-4-yl)-2-oxopropyl phosphate. D-erythro-1-(Imidazol-4-yl)glycerol 3-phosphate <=> 3-(Imidazol-4-yl)-2-oxopropyl phosphate + H2O (R03457, EC 4.2.1.19). Catalysed by imidazoleglycerol-phosphate dehydratase: hisB (Rmet_3246).
(7) 3-(Imidazol-4-yl)-2-oxopropyl phosphate <=> L-Histidinol phosphate. L-Histidinol phosphate + 2-Oxoglutarate <=> 3-(Imidazol-4-yl)-2-oxopropyl phosphate + L-Glutamate (R03243, EC 2.6.1.9). Catalysed by histidinol-phosphate aminotransferase: hisC1 (Rmet_0717), hisC (Rmet_3247).
(8) L-Histidinol phosphate => L-Histidinol. L-Histidinol phosphate + H2O <=> L-Histidinol + Orthophosphate (R03013, EC 3.1.3.15). Catalysed by histidinol-phosphatase: serB2 (Rmet_2913).
(9) L-Histidinol => L-Histidinal. L-Histidinol + NAD+ <=> L-Histidinal + NADH + H+ (R03012, EC 1.1.1.23). Catalysed by histidinol dehydrogenase: hisD (Rmet_3248).
(10) L-Histidinal => L-Histidine. L-Histidinal + H2O + NAD+ <=> L-Histidine + NADH + H+ (R01163, EC 1.1.1.23). Catalysed by histidinol dehydrogenase: hisD.

Histidine degradation, histidine => N-formiminoglutamate => glutamate (module M00045, complete in this genome)
(1) L-Histidine => Urocanate. L-Histidine <=> Urocanate + Ammonia (R01168, EC 4.3.1.3). Catalysed by histidine ammonia-lyase: hutH (Rmet_2855), hutH (Rmet_5047).
(2) Urocanate => 4-Imidazolone-5-propanoate. 4-Imidazolone-5-propanoate <=> Urocanate + H2O (R02914, EC 4.2.1.49). Catalysed by urocanate hydratase: hutU1 (Rmet_2854), hutU (Rmet_5048).
(3) 4-Imidazolone-5-propanoate => N-Formimino-L-glutamate. 4-Imidazolone-5-propanoate + H2O <=> N-Formimino-L-glutamate (R02288, EC 3.5.2.7). Catalysed by imidazolonepropionase: hutI (Rmet_2852).
(4) N-Formimino-L-glutamate => N-Formyl-L-glutamate. N-Formimino-L-glutamate + H2O <=> N-Formyl-L-glutamate + Ammonia (R02286, EC 3.5.3.13). Catalysed by formimidoylglutamate deiminase: hutF (Rmet_2851).
(5) N-Formyl-L-glutamate => L-Glutamate. N-Formyl-L-glutamate + H2O <=> Formate + L-Glutamate (R00525, EC 3.5.1.68). Catalysed by N-formylglutamate deformylase: hutG1 (Rmet_2850).
  Alternative to steps 4-5: N-Formimino-L-glutamate => L-Glutamate. N-Formimino-L-glutamate + H2O <=> L-Glutamate + Formamide (R02285, EC 3.5.3.8). Catalysed by formiminoglutamase: hutG (Rmet_5045).

Further reactions
  L-Glutamate + L-Cysteine => gamma-L-Glutamyl-L-cysteine. ATP + L-Glutamate + L-Cysteine <=> ADP + Orthophosphate + gamma-L-Glutamyl-L-cysteine (R00894, EC 6.3.2.2). Catalysed by glutamate---cysteine ligase: gshA (Rmet_0242).
  L-Histidine => Hercynine. L-Histidine + 3 S-Adenosyl-L-methionine + H+ <=> Hercynine + 3 S-Adenosyl-L-homocysteine (R01169, EC 2.1.1.44). Catalysed by L-histidine Nalpha-methyltransferase: Rmet_2566.
  Imidazole-4-acetaldehyde => Imidazole-4-acetate. Imidazole-4-acetaldehyde + NAD+ + H2O <=> Imidazole-4-acetate + NADH + H+ (R04065, EC 1.2.1.3). Catalysed by aldehyde dehydrogenase (NAD+): puuC (Rmet_0677), betB (Rmet_1577), Rmet_1898, puuC (Rmet_4856), betB (Rmet_5017).

Modules complete in this genome
  Histidine biosynthesis, PRPP => histidine (M00026)
  Histidine degradation, histidine => N-formiminoglutamate => glutamate (M00045)
